Ubiquitin mediated proteolysis - Paramecium tetraurelia
KEGG pathway ptm04120
Organism: Paramecium tetraurelia (Eukaryotes > Protists > Alveolates > Ciliates)
Projected from a reference pathway through KEGG orthologs, so not all of it need apply to this organism.
Class: Genetic Information Processing > Folding, sorting and degradation

Protein ubiquitination plays an important role in eukaryotic cellular processes. It mainly functions as a signal for 26S proteasome dependent protein degradation. The addition of ubiquitin to proteins being degraded is performed by a reaction cascade consisting of three enzymes, named E1 (ubiquitin activating enzyme), E2 (ubiquitin conjugating enzyme), and E3 (ubiquitin ligase). Each E3 has specificity to its substrate, or proteins to be targeted by ubiquitination. Many E3s are discovered in eukaryotes and they are classified into four types: HECT type, U-box type, single RING-finger type, and multi-subunit RING-finger type. Multi-subunit RING-finger E3s are exemplified by cullin-Rbx E3s and APC/C. They consist of a RING-finger-containing subunit (RBX1 or RBX2) that functions to bind E2s, a scaffold-like cullin molecule, adaptor proteins, and a target recognizing subunit that binds substrates.

Genes:
- GSPATT00018049001: hypothetical protein [K08770]
- GSPATT00039397001: hypothetical protein [K08770]
- GSPATT00005547001: hypothetical protein [K02927]
- GSPATT00008207001: hypothetical protein [K02927]
- GSPATT00011879001: hypothetical protein [K02927]
- GSPATT00024222001: hypothetical protein [K02927]
- GSPATT00034525001: hypothetical protein [K02927]
- GSPATT00035487001: hypothetical protein [K02927]
- GSPATT00010244001: hypothetical protein [K02977]
- GSPATT00011052001: hypothetical protein [K02977]
- GSPATT00011638001: hypothetical protein [K02977]
- GSPATT00017268001: hypothetical protein [K02977]
- GSPATT00019444001: hypothetical protein [K02977]
- GSPATT00033490001: hypothetical protein [K02977]
- GSPATT00020714001: hypothetical protein [K03178; EC 6.2.1.45]
- GSPATT00021971001: hypothetical protein [K03178; EC 6.2.1.45]
- GSPATT00035796001: hypothetical protein [K03178; EC 6.2.1.45]
- GSPATT00017092001: hypothetical protein [K10684; EC 6.2.1.45]
- GSPATT00016402001: hypothetical protein [K10685; EC 6.2.1.45]
- GSPATT00022332001: hypothetical protein [K10685; EC 6.2.1.45]
- GSPATT00018275001: hypothetical protein [K10686; EC 6.2.1.64]
- GSPATT00009567001: hypothetical protein [K10573; EC 2.3.2.23]
- GSPATT00020167001: hypothetical protein [K10573; EC 2.3.2.23]
- GSPATT00037246001: hypothetical protein [K10573; EC 2.3.2.23]
- GSPATT00000658001: hypothetical protein [K06689; EC 2.3.2.23]
- [EC:2.3.2.23]
- GSPATT00013765001: hypothetical protein [K06689; EC 2.3.2.23]
- GSPATT00032377001: hypothetical protein [K06689; EC 2.3.2.23]
- GSPATT00026002001: hypothetical protein [K10575; EC 2.3.2.23]
- GSPATT00026186001: hypothetical protein [K10575; EC 2.3.2.23]
- GSPATT00036115001: hypothetical protein [K10575; EC 2.3.2.23]
- GSPATT00036603001: hypothetical protein [K10576; EC 2.3.2.23]
- GSPATT00022586001: hypothetical protein [K10577]
- GSPATT00033331001: hypothetical protein [K10577]
- GSPATT00036380001: hypothetical protein [K10577]
- GSPATT00038043001: hypothetical protein [K10577]
- GSPATT00005174001: hypothetical protein [K04554; EC 2.3.2.23]
- GSPATT00010030001: hypothetical protein [K04554; EC 2.3.2.23]
- GSPATT00000305001: hypothetical protein [K04649; EC 2.3.2.23]
- GSPATT00003626001: hypothetical protein [K04649; EC 2.3.2.23]
- GSPATT00020981001: hypothetical protein [K04649; EC 2.3.2.23]
- GSPATT00022887001: hypothetical protein [K04649; EC 2.3.2.23]
- PTMB.215: Ubiquitin-conjugating enzyme [K04649; EC 2.3.2.23]
- GSPATT00002619001: hypothetical protein [K10579; EC 2.3.2.34]
- GSPATT00004931001: hypothetical protein [K10579; EC 2.3.2.34]
- GSPATT00025354001: hypothetical protein [K10579; EC 2.3.2.34]
- GSPATT00001142001: hypothetical protein [K10580; EC 2.3.2.23]
- GSPATT00002879001: hypothetical protein [K10580; EC 2.3.2.23]
- GSPATT00002945001: hypothetical protein [K10580; EC 2.3.2.23]
- GSPATT00004654001: hypothetical protein [K10580; EC 2.3.2.23]
- GSPATT00006954001: hypothetical protein [K10583; EC 2.3.2.23]
- GSPATT00012851001: hypothetical protein [K10583; EC 2.3.2.23]
- GSPATT00013166001: hypothetical protein [K10583; EC 2.3.2.23]
- GSPATT00016708001: hypothetical protein [K10583; EC 2.3.2.23]
- GSPATT00016175001: hypothetical protein [K10688; EC 2.3.2.23, 2.3.2.25]
- GSPATT00030369001: hypothetical protein [K10688; EC 2.3.2.23, 2.3.2.25]
- GSPATT00032900001: hypothetical protein [K10688; EC 2.3.2.23, 2.3.2.25]
- GSPATT00034321001: hypothetical protein [K10688; EC 2.3.2.23, 2.3.2.25]
- GSPATT00016901001: hypothetical protein [K10597; EC 2.3.2.27]
- GSPATT00018248001: hypothetical protein [K10597; EC 2.3.2.27]
- GSPATT00028431001: hypothetical protein [K10597; EC 2.3.2.27]
- GSPATT00031221001: hypothetical protein [K10597; EC 2.3.2.27]
- GSPATT00022373001: hypothetical protein [K09561; EC 2.3.2.27]
- GSPATT00027324001: hypothetical protein [K09561; EC 2.3.2.27]
- GSPATT00028388001: hypothetical protein [K09561; EC 2.3.2.27]
- GSPATT00031471001: hypothetical protein [K09561; EC 2.3.2.27]
- GSPATT00032006001: hypothetical protein [K09561; EC 2.3.2.27]
- GSPATT00033811001: hypothetical protein [K09561; EC 2.3.2.27]
- GSPATT00035186001: hypothetical protein [K09561; EC 2.3.2.27]
- GSPATT00037938001: hypothetical protein [K09561; EC 2.3.2.27]
- GSPATT00039440001: hypothetical protein [K09561; EC 2.3.2.27]
- GSPATT00031356001: hypothetical protein [K10598; EC 5.2.1.8]
- GSPATT00007733001: hypothetical protein [K10599; EC 2.3.2.27]
- GSPATT00021473001: hypothetical protein [K10599; EC 2.3.2.27]
- GSPATT00022722001: hypothetical protein [K10599; EC 2.3.2.27]
- GSPATT00029687001: hypothetical protein [K10599; EC 2.3.2.27]
- GSPATT00001931001: hypothetical protein [K10144; EC 2.3.2.27]
- GSPATT00017609001: hypothetical protein [K10144; EC 2.3.2.27]
- GSPATT00027809001: hypothetical protein [K10144; EC 2.3.2.27]
- GSPATT00010782001: hypothetical protein [K10601; EC 2.3.2.27]
- GSPATT00014275001: hypothetical protein [K10601; EC 2.3.2.27]
- GSPATT00021059001: hypothetical protein [K10608; EC 2.3.2.27]
- GSPATT00022963001: hypothetical protein [K10608; EC 2.3.2.27]
- GSPATT00005494001: hypothetical protein [K03868; EC 2.3.2.32]
- GSPATT00011131001: hypothetical protein [K03868; EC 2.3.2.32]
- GSPATT00021114001: hypothetical protein [K03868; EC 2.3.2.32]
- GSPATT00023020001: hypothetical protein [K03868; EC 2.3.2.32]
- GSPATT00024170001: hypothetical protein [K03868; EC 2.3.2.32]
- GSPATT00030724001: hypothetical protein [K03868; EC 2.3.2.32]
- GSPATT00005066001: hypothetical protein [K03094]
- GSPATT00017523001: hypothetical protein [K03094]
- GSPATT00021269001: hypothetical protein [K03094]
- GSPATT00027151001: hypothetical protein [K03094]
- GSPATT00030863001: hypothetical protein [K03094]
- GSPATT00038211001: hypothetical protein [K03094]
- GSPATT00006447001: hypothetical protein [K03872]
- GSPATT00009749001: hypothetical protein [K03872]
- GSPATT00030001001: hypothetical protein [K03873]
- GSPATT00010232001: hypothetical protein [K03869]
- GSPATT00006414001: hypothetical protein [K10609]
- GSPATT00016865001: hypothetical protein [K10609]
- GSPATT00029441001: hypothetical protein [K03358]
- GSPATT00035589001: hypothetical protein [K03358]
- GSPATT00029838001: hypothetical protein [K03349]
- GSPATT00005374001: hypothetical protein [K03363]
- GSPATT00009036001: hypothetical protein [K03363]
- GSPATT00025225001: hypothetical protein [K03363]
- GSPATT00002163001: hypothetical protein [K03364]
- GSPATT00002205001: hypothetical protein [K03364]
- GSPATT00003880001: hypothetical protein [K03364]
- GSPATT00004459001: hypothetical protein [K03364]
- GSPATT00004521001: hypothetical protein [K03364]
- GSPATT00005941001: hypothetical protein [K03364]
- GSPATT00006620001: hypothetical protein [K03364]
- GSPATT00008941001: hypothetical protein [K03364]
- GSPATT00009880001: hypothetical protein [K03364]
- GSPATT00014342001: hypothetical protein [K03364]
- GSPATT00014761001: hypothetical protein [K03364]
- GSPATT00016040001: hypothetical protein [K03364]
- GSPATT00019165001: hypothetical protein [K03364]
- GSPATT00019221001: hypothetical protein [K03364]
- GSPATT00020044001: hypothetical protein [K03364]
- GSPATT00020512001: hypothetical protein [K03364]
- GSPATT00022284001: hypothetical protein [K03364]
- GSPATT00024391001: hypothetical protein [K03364]
- GSPATT00025312001: hypothetical protein [K03364]
- GSPATT00027347001: hypothetical protein [K03364]
- GSPATT00039525001: hypothetical protein [K03364]
- GSPATT00038568001: hypothetical protein [K03348]
- GSPATT00025946001: hypothetical protein [K03350]
- GSPATT00026125001: hypothetical protein [K03350]
- GSPATT00033101001: hypothetical protein [K03350]
- GSPATT00036075001: hypothetical protein [K03350]
- GSPATT00007729001: hypothetical protein [K03353]
- GSPATT00021480001: hypothetical protein [K03353]
- GSPATT00022727001: hypothetical protein [K03353]
- GSPATT00029691001: hypothetical protein [K03353]
- GSPATT00028711001: hypothetical protein [K03355]
- GSPATT00028869001: hypothetical protein [K03355]
- GSPATT00035871001: hypothetical protein [K03355]
- GSPATT00010221001: hypothetical protein [K03357]
- GSPATT00017254001: hypothetical protein [K03357]
- GSPATT00019462001: hypothetical protein [K03357]
- GSPATT00019410001: hypothetical protein [K06689; EC 2.3.2.23]
